5-methoxycarbonylmethyl-2-thiouridine-tRNA biosynthesis in Paxillus rubicundulus Ve08.2h10

Class: tRNA modification. Proteins placed by automatic annotation (unreviewed entries).

Member: tRNA carboxymethyluridine synthase (EC 2.3.1.311). Genes: PAXRUDRAFT_360821 (A0A0D0ECW6)
  uridine(34) in tRNA + acetyl-CoA + S-adenosyl-L-methionine + H2O = 5-(carboxymethyl)uridine(34) in tRNA + 5'-deoxyadenosine + L-methionine + CoA + 2 H(+) [RHEA:61020]
Other members. Genes: URM1 (PAXRUDRAFT_154746, A0A0D0CH52), PAXRUDRAFT_14649 (A0A0D0DLW8), NCS6 (PAXRUDRAFT_821661, A0A0D0DNJ5), NCS2 (PAXRUDRAFT_824580, A0A0D0DU70), UBA4 (PAXRUDRAFT_828213, A0A0D0E7P6), PAXRUDRAFT_806166 (A0A0D0E7V9), PAXRUDRAFT_133428 (A0A0D0E8T8), PAXRUDRAFT_138652 (A0A0D0EA48), PAXRUDRAFT_532588 (A0A0D0ECH6)
